D-gluconate degradation in Rickenella mellea

Class: Carbohydrate acid metabolism. Proteins placed by automatic annotation (unreviewed entries).

Member: gluconokinase (EC 2.7.1.12). Genes: BD410DRAFT_712211 (A0A4Y7QPV6)
  D-gluconate + ATP = 6-phospho-D-gluconate + ADP + H(+) [RHEA:19433]
